# Protein modification > phosphorylation > CMGC protein kinase superfamily > CDK protein kinase families > protein kinase (CDKG)

Organism: Chlamydomonas reinhardtii
Source: MapMan bin assignment (PLAZA 5.0)

Genes assigned to this bin (2):
- CHLRE_07g355400v5 (uncharacterized protein)
- CHLRE_13g575650v5 (uncharacterized protein)

Identifier: 18.4.3.1.7
Parent bin: Protein modification > phosphorylation > CMGC protein kinase superfamily > CDK protein kinase families
